Adenosylcobalamin biosynthesis in Euhalothece natronophila Z-M001

Class: Cofactor biosynthesis. Proteins placed by automatic annotation (unreviewed entries).

Sub-pathway: cob(II)yrinate a,c-diamide from sirohydrochlorin (anaerobic route)
Step 6 of 10: cobalt-precorrin-5B (C(1))-methyltransferase (EC 2.1.1.195). Genes: cbiD (FRE64_14925, A0A5B8NRJ2)
  Co-precorrin-5B + S-adenosyl-L-methionine = Co-precorrin-6A + S-adenosyl-L-homocysteine [RHEA:26285]
Step 10 of 10: cobyrinate a,c-diamide synthase (glutamine-hydrolyzing) (EC 6.3.5.11). Genes: cbiA (FRE64_01400, A0A5B8NIA6)
  cob(II)yrinate + 2 L-glutamine + 2 ATP + 2 H2O = cob(II)yrinate a,c diamide + 2 L-glutamate + 2 ADP + 2 phosphate + 2 H(+) [RHEA:26289]

Sub-pathway: adenosylcobalamin from cob(II)yrinate a,c-diamide
Step 5 of 7: adenosylcobinamide-phosphate guanylyltransferase (EC 2.7.7.62); adenosylcobinamide kinase (EC 2.7.1.156). Genes: cobU (FRE64_03240, A0A5B8NJA4)
  adenosylcob(III)inamide phosphate + GTP + H(+) = adenosylcob(III)inamide-GDP + diphosphate [RHEA:22712]
  adenosylcob(III)inamide + GTP = adenosylcob(III)inamide phosphate + GDP + H(+) [RHEA:15765]
  adenosylcob(III)inamide + ATP = adenosylcob(III)inamide phosphate + ADP + H(+) [RHEA:15769]
Step 7 of 7: adenosylcobinamide-GDP ribazoletransferase (EC 2.7.8.26). Genes: cobS (FRE64_05125, A0A5B8NJB1)
  alpha-ribazole 5'-phosphate + adenosylcob(III)inamide-GDP = adenosylcob(III)alamin 5'-phosphate + GMP + H(+) [RHEA:23560]
  alpha-ribazole + adenosylcob(III)inamide-GDP = adenosylcob(III)alamin + GMP + H(+) [RHEA:16049]

Not placed at a step:
Member: threonine-phosphate decarboxylase (EC 4.1.1.81). Genes: FRE64_14630 (A0A5B8NPV7)
  O-phospho-L-threonine + H(+) = (R)-1-aminopropan-2-yl phosphate + CO2 [RHEA:11492]
Member: tRNA (guanine(46)-N(7))-methyltransferase (EC 2.1.1.33). Genes: cbiT (FRE64_01625, A0A5B8NIH4), cbiE (FRE64_03400, A0A5B8NKM2)
  guanosine(46) in tRNA + S-adenosyl-L-methionine = N(7)-methylguanosine(46) in tRNA + S-adenosyl-L-homocysteine [RHEA:42708]
Other members. Genes: FRE64_03405 (A0A5B8NIN7), FRE64_04200 (A0A5B8NIY8), cobJ (FRE64_06350, A0A5B8NJU4), cobM (FRE64_02910, A0A5B8NL23), FRE64_08505 (A0A5B8NLT0), cobQ (FRE64_13585, A0A5B8NNP5), cobD (FRE64_14945, A0A5B8NQ34), FRE64_16350 (A0A5B8NSU0)
